Organism: Digitaria exilis
Source: MapMan bin assignment (PLAZA 5.0)

Catalytic component NAA20 (1):
Dexi9A01G0012270

Auxiliary component NAA25 (3):
Dexi3A01G0027050 Dexi3A01G0027060 Dexi3B01G0027840

MapMan bin: Protein modification > acetylation > NatB N-terminal acetylase complex
Identifier: 18.2.2
Parent bin: Protein modification > acetylation
Child terms with annotated genes: Protein modification > acetylation > NatB N-terminal acetylase complex > catalytic component NAA20 (1); Protein modification > acetylation > NatB N-terminal acetylase complex > auxiliary component NAA25 (3)
